Pathway: Amino sugar and nucleotide sugar metabolism - Vibrio crassostreae
KEGG pathway vcra00520
Organism: Vibrio crassostreae (Prokaryotes > Bacteria > other Gammaproteobacteria > Vibrio)
Genes are placed on KEGG's reference pathway by orthology. The organism may not use every step.
Class: Metabolism > Glycan biosynthesis and metabolism

UDP-MurNAc biosynthesis, Fru-6P => UDP-MurNAc (module M00995, complete in this genome):
1) D-Fructose 6-phosphate => D-Glucosamine 6-phosphate. L-Glutamine + D-Fructose 6-phosphate <=> L-Glutamate + D-Glucosamine 6-phosphate (R00768, EC 2.6.1.16). Catalysed by glutamine---fructose-6-phosphate transaminase (isomerizing): glmS (IS519_08345).
2) D-Glucosamine 6-phosphate <=> alpha-D-Glucosamine 1-phosphate. alpha-D-Glucosamine 1-phosphate <=> D-Glucosamine 6-phosphate (R02060, EC 5.4.2.10). Catalysed by phosphoglucosamine mutase: glmM (IS519_13700).
3) alpha-D-Glucosamine 1-phosphate => N-Acetyl-alpha-D-glucosamine 1-phosphate. Acetyl-CoA + alpha-D-Glucosamine 1-phosphate <=> CoA + N-Acetyl-alpha-D-glucosamine 1-phosphate (R05332, EC 2.3.1.157). Catalysed by bifunctional UDP-N-acetylglucosamine pyrophosphorylase / glucosamine-1-phosphate N-acetyltransferase: glmU (IS519_10365).
4) N-Acetyl-alpha-D-glucosamine 1-phosphate => UDP-N-acetyl-alpha-D-glucosamine. UTP + N-Acetyl-alpha-D-glucosamine 1-phosphate <=> Diphosphate + UDP-N-acetyl-alpha-D-glucosamine (R00416, EC 2.7.7.23). Catalysed by bifunctional UDP-N-acetylglucosamine pyrophosphorylase / glucosamine-1-phosphate N-acetyltransferase: glmU.
5) UDP-N-acetyl-alpha-D-glucosamine => UDP-N-acetyl-3-(1-carboxyvinyl)-D-glucosamine. Phosphoenolpyruvate + UDP-N-acetyl-alpha-D-glucosamine <=> UDP-N-acetyl-3-(1-carboxyvinyl)-D-glucosamine + Orthophosphate (R00660, EC 2.5.1.7). Catalysed by UDP-N-acetylglucosamine 1-carboxyvinyltransferase: murA (IS519_12390).
6) UDP-N-acetyl-3-(1-carboxyvinyl)-D-glucosamine => UDP-N-acetylmuramate. UDP-N-acetylmuramate + NAD+ <=> UDP-N-acetyl-3-(1-carboxyvinyl)-D-glucosamine + NADH + H+ (R03191, EC 1.3.1.98). Catalysed by UDP-N-acetylmuramate dehydrogenase: murB (IS519_11290). Alternatively: UDP-N-acetylmuramate + NADP+ <=> UDP-N-acetyl-3-(1-carboxyvinyl)-D-glucosamine + NADPH + H+ (R03192, EC 1.3.1.98). Catalysed by UDP-N-acetylmuramate dehydrogenase: murB.

GDP-Man biosynthesis, Fru-6P => GDP-Man (module M01000, complete in this genome):
1) D-Fructose 6-phosphate <=> D-Mannose 6-phosphate. D-Mannose 6-phosphate <=> D-Fructose 6-phosphate (R00772, EC 5.3.1.8). Catalysed by mannose-6-phosphate isomerase: manA (IS519_20690), manA (IS519_24490), manA (IS519_25190).
2) D-Mannose 6-phosphate <=> D-Mannose 1-phosphate (R01818, EC 5.4.2.8). Catalysed by phosphomannomutase: IS519_19795, IS519_23395.
3) D-Mannose 1-phosphate <=> GDP-mannose. GTP + D-Mannose 1-phosphate <=> Diphosphate + GDP-mannose (R00885, EC 2.7.7.13). Catalysed by mannose-1-phosphate guanylyltransferase: IS519_19800.

UDP-Gal biosynthesis, Gal => UDP-Gal (module M00554, complete in this genome):
1) alpha-D-Galactose => alpha-D-Galactose 1-phosphate. ATP + alpha-D-Galactose <=> ADP + alpha-D-Galactose 1-phosphate (R01092, EC 2.7.1.6). Catalysed by galactokinase: galK (IS519_14080).
2) alpha-D-Galactose 1-phosphate <=> UDP-alpha-D-galactose. UDP-glucose + alpha-D-Galactose 1-phosphate <=> D-Glucose 1-phosphate + UDP-alpha-D-galactose (R00955, EC 2.7.7.12). Catalysed by UDPglucose--hexose-1-phosphate uridylyltransferase: IS519_14075.

UDP-GlcA/GalA biosynthesis, UDP-Glc => UDP-GlcA => UDP-GalA (module M00999, complete in this genome):
1) UDP-glucose => UDP-glucuronate. UDP-glucose + H2O + 2 NAD+ <=> UDP-glucuronate + 2 NADH + 2 H+ (R00286, EC 1.1.1.22). Catalysed by UDPglucose 6-dehydrogenase: IS519_09400, IS519_09490.
2) UDP-glucuronate <=> UDP-D-galacturonate (R01385, EC 5.1.3.6). Catalysed by UDP-glucuronate 4-epimerase: IS519_09395, IS519_09580.

UDP-Glc biosynthesis, Glc => UDP-Glc (module M00549, partly present):
1) alpha-D-Glucose => alpha-D-Glucose 6-phosphate. Reaction R01786 or R02189. No gene is listed for this step.
2) alpha-D-Glucose 6-phosphate <=> D-Glucose 1-phosphate. D-Glucose 1-phosphate <=> alpha-D-Glucose 6-phosphate (R00959, EC 5.4.2.2). Catalysed by phosphoglucomutase: pgm (IS519_14985).
3) D-Glucose 1-phosphate <=> UDP-glucose. UTP + D-Glucose 1-phosphate <=> Diphosphate + UDP-glucose (R00289, EC 2.7.7.9). Catalysed by UTP--glucose-1-phosphate uridylyltransferase: galU (IS519_08705).

Further reactions:
- 1,6-Anhydro-N-acetyl-beta-muramate => N-Acetylmuramic acid 6-phosphate. ATP + 1,6-Anhydro-N-acetyl-beta-muramate + H2O <=> ADP + N-Acetylmuramic acid 6-phosphate (R12755, EC 2.7.1.170). Catalysed by anhydro-N-acetylmuramic acid kinase: IS519_07685.
- N-Acetyl-D-glucosamine => N-Acetyl-D-glucosamine 6-phosphate. ATP + N-Acetyl-D-glucosamine <=> ADP + N-Acetyl-D-glucosamine 6-phosphate (R01201, EC 2.7.1.59). Catalysed by N-acetylglucosamine kinase: nagK (IS519_02045).
- UDP-glucose <=> UDP-alpha-D-galactose (R00291, EC 5.1.3.2). Catalysed by UDP-glucose 4-epimerase: galE (IS519_21315), galE (IS519_14070).
- D-Glucosamine 6-phosphate => D-Fructose 6-phosphate. D-Glucosamine 6-phosphate + H2O <=> D-Fructose 6-phosphate + Ammonia (R00765, EC 3.5.99.6). Catalysed by glucosamine-6-phosphate deaminase: IS519_17765.
- Chitin => N-Acetyl-D-glucosamine. Chitin + H2O <=> N-Acetyl-D-glucosamine + Chitin (R01206, EC 3.2.1.14). Catalysed by chitinase: IS519_17870, IS519_02720.
- N-Acetyl-D-glucosamine 6-phosphate => D-Glucosamine 6-phosphate. N-Acetyl-D-glucosamine 6-phosphate + H2O <=> D-Glucosamine 6-phosphate + Acetate (R02059, EC 3.5.1.25). Catalysed by N-acetylglucosamine-6-phosphate deacetylase: nagA (IS519_14940).
- N-Acetyl-D-glucosamine => N-Acetyl-D-glucosamine 6-phosphate. Protein N(pi)-phospho-L-histidine + N-Acetyl-D-glucosamine <=> Protein histidine + N-Acetyl-D-glucosamine 6-phosphate (R05199, EC 2.7.1.193). Catalysed by sugar PTS system EIIA component: crr (IS519_14780); N-acetylglucosamine PTS system EIICBA or EIICB component: IS519_14945, IS519_05730.
- D-Glucosamine => D-Glucosamine 6-phosphate. ATP + D-Glucosamine <=> ADP + D-Glucosamine 6-phosphate (R01961, EC 2.7.1.8). Catalysed by glucosamine kinase: IS519_13580.
- Chitin => Chitobiose. Chitin + H2O <=> Chitobiose + Chitin (R02334, EC 3.2.1.14). Catalysed by chitinase: IS519_17870, IS519_02720.
- Chitobiose => N-Acetyl-D-glucosamine. Chitobiose + H2O <=> 2 N-Acetyl-D-glucosamine (R00022, EC 3.2.1.52). Catalysed by beta-N-acetylhexosaminidase: nagZ (IS519_07680); hexosaminidase: IS519_16920, IS519_06445, IS519_13575.
- Chitobiose => N-Acetyl-D-glucosamine + N-Acetyl-alpha-D-glucosamine 1-phosphate. Chitobiose + Orthophosphate <=> N-Acetyl-D-glucosamine + N-Acetyl-alpha-D-glucosamine 1-phosphate (R09942, EC 2.4.1.280). Catalysed by N,N'-diacetylchitobiose phosphorylase: IS519_13570.
- N-Acetylmuramic acid 6-phosphate <=> N-Acetyl-D-glucosamine 6-phosphate. (R)-Lactate + N-Acetyl-D-glucosamine 6-phosphate <=> N-Acetylmuramic acid 6-phosphate + H2O (R08555, EC 4.2.1.126). Catalysed by N-acetylmuramic acid 6-phosphate etherase: murQ (IS519_07690).
- N-Acetylmuramate => N-Acetylmuramic acid 6-phosphate. N-Acetylmuramate + Protein N(pi)-phospho-L-histidine <=> N-Acetylmuramic acid 6-phosphate + Protein histidine (R08559, EC 2.7.1.192). Catalysed by sugar PTS system EIIA component: crr.
- alpha-D-Glucose 6-phosphate <=> beta-D-Fructose 6-phosphate (R02740, EC 5.3.1.9). Catalysed by glucose-6-phosphate isomerase: pgi (IS519_08925).
- alpha-D-Glucose 6-phosphate <=> D-Fructose 6-phosphate (R13199, EC 5.3.1.9). Catalysed by glucose-6-phosphate isomerase: pgi.
- D-Glucose 1-phosphate <=> ADP-glucose. ATP + D-Glucose 1-phosphate <=> Diphosphate + ADP-glucose (R00948, EC 2.7.7.27). Catalysed by glucose-1-phosphate adenylyltransferase: glgC (IS519_16090), glgC (IS519_24145).
- D-Glucose => alpha-D-Glucose 6-phosphate. Protein N(pi)-phospho-L-histidine + D-Glucose <=> Protein histidine + alpha-D-Glucose 6-phosphate (R02738, EC 2.7.1.199). Catalysed by sugar PTS system EIIA component: crr; glucose PTS system EIICB or EIICBA component: ptsG (IS519_15835).

Other genes on the map:
- neuC (IS519_09530): UDP-N-acetylglucosamine 2-epimerase (hydrolyzing) [K08068; EC 3.2.1.183]
- IS519_09525: N-acetylneuraminate synthase family protein [K01654; EC 2.5.1.56]

Modules complete in this genome:
- UDP-Gal biosynthesis, Gal => UDP-Gal (M00554)
- UDP-GlcNAc biosynthesis, prokaryotes, Fru-6P => UDP-GlcNAc (M00909)
- UDP-MurNAc biosynthesis, Fru-6P => UDP-MurNAc (M00995)
- UDP-GlcA/GalA biosynthesis, UDP-Glc => UDP-GlcA => UDP-GalA (M00999)
- GDP-Man biosynthesis, Fru-6P => GDP-Man (M01000)
